# Protein processing in endoplasmic reticulum - Sporothrix schenckii
KEGG pathway ssck04141
Organism: Sporothrix schenckii (Eukaryotes > Fungi > Ascomycetes > Sordariomycetes)
Derived from the reference map by orthology, which does not show that the pathway is active here.
Class: Genetic Information Processing > Folding, sorting and degradation

Interactions and regulation (reference wiring, genes placed by orthology)
  Key: -> activation, -| inhibition, => induced expression, =| repressed expression, --- binding, -+- dissociation, ..> indirect effect, -/- lost interaction, ... state change.
  SPSK_09662 [SEC13]/SPSK_00205 [SEC31] --- SPSK_03987 [SEC23]/SPSK_00404 [SEC24]/SPSK_03921 [SEC24]; SPSK_02713 [SAR1]
  SPSK_01096 [ERO1LB] -> SPSK_09303 [PDIA1] group (SPSK_09303 [PDIA1], SPSK_03315 [PDIA1], SPSK_01666 [PDIA6], SPSK_05269 [PDIA6], SPSK_01038 [EPS1])
  SPSK_09618 [BCAP31] --- SPSK_06140 [SEC61A]/SPSK_06670 [SEC61B]/SPSK_09955 [SEC61G]
  SPSK_05360 [UBXN1_4]/SPSK_09139 [NSFL1C] --- SPSK_06992 [VCP]
  SPSK_05934 [NPLOC4] --- SPSK_06992 [VCP]; SPSK_01772 [UFD1]

Genes
  SPSK_06140: protein transport protein SEC61 subunit alpha [K10956]
  SPSK_06670: protein transport protein SEC61 subunit beta [K09481]
  SPSK_09955: hypothetical protein [K07342]
  SPSK_01157: translocation protein SEC62 [K12275]
  SPSK_02275: translocation protein SEC63 [K09540]
  SPSK_05265: oligosaccharyltransferase complex subunit alpha (ribophorin I) [K12666]
  SPSK_03517: oligosaccharyltransferase complex subunit delta (ribophorin II) [K12667]
  SPSK_03637: oligosaccharyltransferase complex subunit epsilon [K12668]
  SPSK_05372: oligosaccharyltransferase complex subunit gamma [K12669]
  SPSK_03295: oligosaccharyltransferase complex subunit beta [K12670]
  SPSK_00705: dolichyl-diphosphooligosaccharide--protein glucosylltransferase [K07151; EC 2.4.99.18]
  SPSK_05967: mannosyl-oligosaccharide glucosidase [K01228; EC 3.2.1.106]
  SPSK_00796: nucleotide exchange factor SIL1 [K14001]
  SPSK_02198: hypoxia up-regulated 1 [K09486]
  SPSK_04019: heat shock 70kDa protein 5 [K09490; EC 5.6.1.10]
  SPSK_00563: hypothetical protein [K09523]
  SPSK_06308: hypothetical protein [K14002]
  SPSK_08459: alpha 1,3-glucosidase [K05546; EC 3.2.1.207]
  SPSK_07256: protein kinase C substrate 80K-H [K08288]
  SPSK_03189: calnexin [K08054]
  SPSK_08874: mannosyl-oligosaccharide alpha-1,2-mannosidase [K01230; EC 3.2.1.113]
  SPSK_00397: mannosyl-oligosaccharide alpha-1,2-mannosidase [K01230; EC 3.2.1.113]
  SPSK_05081: mannosyl-oligosaccharide alpha-1,2-mannosidase [K01230; EC 3.2.1.113]
  SPSK_00737: mannosyl-oligosaccharide alpha-1,2-mannosidase [K01230; EC 3.2.1.113]
  SPSK_05990: mannosyl-oligosaccharide alpha-1,2-mannosidase [K23741; EC 3.2.1.209]
  SPSK_02579: lectin, mannose-binding protein 2 [K10082]
  SPSK_07485: lectin family integral membrane protein [K10080]
  SPSK_02713: GTP-binding protein SAR1 [K07953; EC 3.6.5.-]
  SPSK_09662: protein transport protein SEC13 [K14004]
  SPSK_00205: protein transport protein SEC31 [K14005]
  SPSK_03987: protein transport protein SEC23 [K14006]
  SPSK_00404: protein transport protein SEC24 [K14007]
  SPSK_03921: protein transport protein SEC24 [K14007]
  SPSK_00374: UDP-glucose:glycoprotein glucosyltransferase [K11718; EC 2.4.1.-]
  SPSK_09303: hypothetical protein [K09580; EC 5.3.4.1]
  SPSK_03315: protein disulfide-isomerase A1 [K09580; EC 5.3.4.1]
  SPSK_01666: protein disulfide-isomerase A6 [K09584; EC 5.3.4.1]
  SPSK_05269: protein disulfide-isomerase A6 [K09584; EC 5.3.4.1]
  SPSK_01038: protein disulfide-isomerase [K13996; EC 5.3.4.1]
  SPSK_01096: hypothetical protein [K10976; EC 1.8.4.-]
  SPSK_03208: protein OS-9 [K10088]
  SPSK_09618: B-cell receptor-associated protein 31-like containing protein [K14009]
  SPSK_02708: Derlin-2/3 [K13989]
  SPSK_04334: Derlin-2/3 [K13989]
  SPSK_05360: UBX domain protein [K24348]
  SPSK_09139: UBX domain-containing protein 1 [K14012]
  SPSK_06992: transitional endoplasmic reticulum ATPase [K13525]
  SPSK_05934: nuclear protein localization protein 4 [K14015]
  SPSK_01772: ubiquitin fusion degradation protein 1 [K14016]
  SPSK_08625: heat shock 70kDa protein 1/8 [K03283]
  SPSK_03121: heat shock 70kDa protein 1/8 [K03283]
  SPSK_06254: hypothetical protein [K09503]
  SPSK_04222: hypothetical protein [K09503]
  SPSK_00291: hypothetical protein [K09518]
  SPSK_08698: molecular chaperone HtpG [K04079]
  SPSK_00170: Hsp70 nucleotide exchange factor fes1 [K09562]
  SPSK_08757: hypothetical protein [K13993]
  SPSK_00552: ubiquitin thioesterase OTU1 [K13719; EC 3.1.2.-]
  SPSK_02253: phospholipase A-2-activating protein [K14018]
  SPSK_05132: UV excision repair protein RAD23 [K10839]
  SPSK_01126: ubiquilin [K04523]
  SPSK_05200: peptide-N4-(N-acetyl-beta- glucosaminyl)asparagine amidase [K01456; EC 3.5.1.52]
  SPSK_00210: ubiquitin conjugation factor E4 B [K10597; EC 2.3.2.27]
  SPSK_03440: translation initiation factor 2 subunit 1 [K03237]
  SPSK_01381: serine/threonineeeee-protein kinase/endoribonuclease IRE1 [K08852; EC 2.7.11.1, 3.1.26.-]
  SPSK_05808: E3 ubiquitin-protein ligase MARCH6 [K10661; EC 2.3.2.27]
  SPSK_00145: ubiquitin-conjugating enzyme E2 J1 [K10578; EC 2.3.2.23]
  SPSK_09466: ubiquitin-conjugating enzyme E2 J2 [K04554; EC 2.3.2.23]
  SPSK_09918: ubiquitin-conjugating enzyme E2 G1 [K10575; EC 2.3.2.23]
  SPSK_06640: ubiquitin-conjugating enzyme E2 G2 [K04555; EC 2.3.2.23]
  SPSK_03567: coupling of ubiquitin conjugation to ER degradation protein 1 [K14022]
  SPSK_04922: E3 ubiquitin-protein ligase synoviolin [K10601; EC 2.3.2.27]
  SPSK_04948: SEL1 protein [K14026]
  SPSK_03543: hypothetical protein [K09561; EC 2.3.2.27]
  SPSK_07541: ubiquitin-conjugating enzyme E2 D/E [K06689; EC 2.3.2.23]
  SPSK_02774: RING-box protein 1 [K03868; EC 2.3.2.32]
  SPSK_07032: cullin 1 [K03347]
  SPSK_09816: S-phase kinase-associated protein 1 [K03094]
